Phosphotransferase system (PTS) - Sulfobacillus acidophilus TPY
KEGG pathway say02060
Organism: Sulfobacillus acidophilus TPY (Prokaryotes > Bacteria > Clostridia > Sulfobacillus)
Projected from a reference pathway through KEGG orthologs, so not all of it need apply to this organism.
Class: Environmental Information Processing > Membrane transport

Interactions and regulation (reference wiring, genes placed by orthology)
Key: -> activation, -| inhibition, => induced expression, =| repressed expression, --- binding, -+- dissociation, ..> indirect effect, -/- lost interaction, ... state change.
fruK/TPY_2020 [fruK] is linked to beta-D-Fructose 1,6-bisphosphate (relation type not given)

Genes
TPY_2020: tagatose-6-phosphate kinase [K00882; EC 2.7.1.56]
fruK (TPY_2420): 1-phosphofructokinase [K00882; EC 2.7.1.56]
ptsN (TPY_2422): putative PTS IIA-like nitrogen-regulatory protein PtsN [K02768; EC 2.7.1.202]
fruA (TPY_2419): PTS system, fructose subfamily, IIC subunit [K02770; EC 2.7.1.202]
ptsI (TPY_2424): Phosphoenolpyruvate-protein phosphotransferase [K08483; EC 2.7.3.9]
